Organism: Brenneria corticis. Proteins placed by automatic annotation (unreviewed entries).

Member. Genes: mpaA (DDT56_09620, A0A2U1U3U4)
  L-alanyl-gamma-D-glutamyl-meso-2,6-diaminopimelate + H2O = L-alanyl-D-glutamate + meso-2,6-diaminopimelate [RHEA:28398]

Pathway: peptidoglycan degradation (cell wall degradation) in Brenneria corticis.
